# Photosynthesis > photophosphorylation > photosystem II > photosynthetic acclimation > non-photochemical quenching (NPQ) > qE/qZ-type quenching > xanthophyll cycle > violaxanthin de-epoxidase (VDE)

Organism: Lotus japonicus
Source: MapMan bin assignment (PLAZA 5.0)

Genes assigned to this bin (1):
- Lj1g0015745

Identifier: 1.1.1.5.3.1.2.1
Parent bin: Photosynthesis > photophosphorylation > photosystem II > photosynthetic acclimation > non-photochemical quenching (NPQ) > qE/qZ-type quenching > xanthophyll cycle
